Pathway: Fluorobenzoate degradation - Chitinophaga pendula
KEGG pathway chf00364
Organism: Chitinophaga pendula (Prokaryotes > Bacteria > Bacteroidota > Chitinophaga)
Genes are placed on KEGG's reference pathway by orthology. The organism may not use every step.
Only part of this genome's gene assignments is listed here.
Class: Metabolism > Xenobiotics biodegradation and metabolism

Reactions
* 5-Fluoromuconolactone => 2-Maleylacetate. 5-Fluoromuconolactone + H2O <=> 2-Maleylacetate + Hydrofluoric acid (R08120, EC 3.1.1.45). Catalysed by carboxymethylenebutenolidase: KTO58_07710.
* 4-Fluoromuconolactone => 2-Maleylacetate. 4-Fluoromuconolactone + H2O <=> 2-Maleylacetate + Hydrofluoric acid (R08121, EC 3.1.1.45). Catalysed by carboxymethylenebutenolidase: KTO58_07710.
